Pathway: Aminoacyl-tRNA biosynthesis - Medicago truncatula (barrel medic)
KEGG pathway mtr00970
Organism: Medicago truncatula (barrel medic) (Eukaryotes > Plants > Eudicots > Pea family)
Derived from the reference map by orthology, which does not show that the pathway is active here.
Class: Genetic Information Processing > Translation

Reactions:
  L-Asparaginyl-tRNA(Asn) => L-Aspartyl-tRNA(Asn). L-Asparaginyl-tRNA(Asn) + L-Glutamate + Orthophosphate + ADP <=> L-Aspartyl-tRNA(Asn) + L-Glutamine + ATP + H2O (R04212, EC 6.3.5.6). Catalysed by aspartyl-tRNA(Asn)/glutamyl-tRNA(Gln) amidotransferase subunit A: 11440476; aspartyl-tRNA(Asn)/glutamyl-tRNA(Gln) amidotransferase subunit B: 11408229; aspartyl-tRNA(Asn)/glutamyl-tRNA(Gln) amidotransferase subunit C: 11421004.
  Glutaminyl-tRNA => L-Glutamyl-tRNA(Gln). Glutaminyl-tRNA + L-Glutamate + Orthophosphate + ADP <=> L-Glutamyl-tRNA(Gln) + L-Glutamine + ATP + H2O (R03905, EC 6.3.5.7). Catalysed by aspartyl-tRNA(Asn)/glutamyl-tRNA(Gln) amidotransferase subunit A: 11440476; aspartyl-tRNA(Asn)/glutamyl-tRNA(Gln) amidotransferase subunit B: 11408229; aspartyl-tRNA(Asn)/glutamyl-tRNA(Gln) amidotransferase subunit C: 11421004.
  L-Glutamate => L-Glutamyl-tRNA(Glu). tRNA(Glu) + L-Glutamate + ATP <=> L-Glutamyl-tRNA(Glu) + Diphosphate + AMP (R05578, EC 6.1.1.17). Catalysed by glutamyl-tRNA synthetase: 11407510, 25500188.

Other genes on the map:
  trnF-GAA (26974315): tRNA-Phe [K14231]
